# Os04g0480500
Organism: Oryza sativa Japonica Group

Ligands in cell-cell communication lists:
Os01g0801500: listed by PlantPhoneDB; from orthologs
Os01g0827700: listed by PlantPhoneDB; from orthologs
Os05g0495900: listed by PlantPhoneDB; from orthologs
Os09g0482200: listed by PlantPhoneDB; from orthologs
Q0JI31: listed by PlantPhoneDB; from orthologs
Q8S5X7: listed by PlantPhoneDB; from orthologs